# Alanine, aspartate and glutamate metabolism - Lysobacter soli
KEGG pathway lsol00250
Organism: Lysobacter soli (Prokaryotes > Bacteria > other Gammaproteobacteria > Lysobacter)
The steps and any description are KEGG's general ones. This genome's genes are matched to them by orthology.
Class: Metabolism > Amino acid metabolism

Reactions:
  L-Glutamate <=> Ammonia + 2-Oxoglutarate. L-Glutamate + NAD+ + H2O <=> 2-Oxoglutarate + Ammonia + NADH + H+ (R00243, EC 1.4.1.2). Catalysed by glutamate dehydrogenase: GOY17_07850.
  L-Glutamate <=> Ammonia + 2-Oxoglutarate. L-Glutamate + NADP+ + H2O <=> 2-Oxoglutarate + Ammonia + NADPH + H+ (R00248, EC 1.4.1.13). Catalysed by glutamate synthase (NADPH) large chain: gltB (GOY17_00560); glutamate synthase (NADPH) small chain: GOY17_00555.
  L-Glutamine + 2-Oxoglutarate => L-Glutamate. 2 L-Glutamate + NADP+ <=> L-Glutamine + 2-Oxoglutarate + NADPH + H+ (R00114, EC 1.4.1.13). Catalysed by glutamate synthase (NADPH) large chain: gltB; glutamate synthase (NADPH) small chain: GOY17_00555.
  L-Glutamate => L-Glutamine. ATP + L-Glutamate + Ammonia <=> ADP + Orthophosphate + L-Glutamine (R00253, EC 6.3.1.2). Catalysed by glutamine synthetase: glnA (GOY17_00695).
  L-Glutamine => Ammonia + L-Glutamate. L-Glutamine + H2O <=> L-Glutamate + Ammonia (R00256, EC 6.3.5.5). Catalysed by carbamoyl-phosphate synthase large subunit: carB (GOY17_10560); carbamoyl-phosphate synthase small subunit: carA (GOY17_10570).
  L-Glutamine => Carbamoyl phosphate. 2 ATP + L-Glutamine + HCO3- + H2O <=> 2 ADP + Orthophosphate + L-Glutamate + Carbamoyl phosphate (R00575, EC 6.3.5.5). Catalysed by carbamoyl-phosphate synthase large subunit: carB; carbamoyl-phosphate synthase small subunit: carA.
  2-Oxoglutaramate => 2-Oxoglutarate. 2-Oxoglutaramate + H2O <=> 2-Oxoglutarate + Ammonia (R00269, EC 3.5.1.3). Catalysed by omega-amidase: GOY17_07485.
  L-Glutamine => D-Glucosamine 6-phosphate. L-Glutamine + D-Fructose 6-phosphate <=> L-Glutamate + D-Glucosamine 6-phosphate (R00768, EC 2.6.1.16). Catalysed by glutamine---fructose-6-phosphate transaminase (isomerizing): glmS (GOY17_01665), GOY17_00860.
  L-Glutamine => 5-Phosphoribosylamine. 5-Phosphoribosylamine + Diphosphate + L-Glutamate <=> L-Glutamine + 5-Phospho-alpha-D-ribose 1-diphosphate + H2O (R01072, EC 2.4.2.14). Catalysed by amidophosphoribosyltransferase: purF (GOY17_05325).
  (S)-1-Pyrroline-5-carboxylate <=> L-Glutamate. (S)-1-Pyrroline-5-carboxylate + NAD+ + 2 H2O <=> L-Glutamate + NADH + H+ (R00707, EC 1.2.1.88). Catalysed by RHH-type transcriptional regulator, proline utilization regulon repressor / proline dehydrogenase / delta 1-pyrroline-5-carboxylate dehydrogenase: putA (GOY17_17730).
  (S)-1-Pyrroline-5-carboxylate <=> L-Glutamate. (S)-1-Pyrroline-5-carboxylate + NADP+ + 2 H2O <=> L-Glutamate + NADPH + H+ (R00708, EC 1.2.1.88). Catalysed by RHH-type transcriptional regulator, proline utilization regulon repressor / proline dehydrogenase / delta 1-pyrroline-5-carboxylate dehydrogenase: putA.
  L-Alanine <=> Pyruvate. L-Alanine + 2-Oxoglutarate <=> Pyruvate + L-Glutamate (R00258, EC 2.6.1.2). Catalysed by alanine-synthesizing transaminase: GOY17_17360.
  Pyruvate => L-Alanine. L-Alanine + NAD+ + H2O <=> Pyruvate + Ammonia + NADH + H+ (R00396, EC 1.4.1.1). Catalysed by alanine dehydrogenase: ald (GOY17_10410).
  2-Oxosuccinamate => Oxaloacetate. 2-Oxosuccinamate + H2O <=> Oxaloacetate + Ammonia (R00348, EC 3.5.1.3). Catalysed by omega-amidase: GOY17_07485.
  L-Aspartate <=> Oxaloacetate. L-Aspartate + 2-Oxoglutarate <=> Oxaloacetate + L-Glutamate (R00355, EC 2.6.1.1). Catalysed by aspartate aminotransferase: GOY17_05135.
  L-Aspartate => Oxaloacetate. L-Aspartate + H2O + Oxygen <=> Oxaloacetate + Ammonia + Hydrogen peroxide (R00357, EC 1.4.3.16). Catalysed by L-aspartate oxidase: GOY17_09495.
  L-Asparagine => L-Aspartate. L-Asparagine + H2O <=> L-Aspartate + Ammonia (R00485, EC 3.5.1.1). Catalysed by L-asparaginase: GOY17_04755; L-asparaginase / beta-aspartyl-peptidase: GOY17_04460.
  L-Aspartate <=> L-Asparagine. ATP + L-Aspartate + L-Glutamine + H2O <=> AMP + Diphosphate + L-Asparagine + L-Glutamate (R00578, EC 6.3.5.4). Catalysed by asparagine synthase (glutamine-hydrolysing): asnB (GOY17_03495), asnB (GOY17_11345), GOY17_06165.
  L-Aspartate => N6-(1,2-Dicarboxyethyl)-AMP. GTP + IMP + L-Aspartate <=> GDP + Orthophosphate + N6-(1,2-Dicarboxyethyl)-AMP (R01135, EC 6.3.4.4). Catalysed by adenylosuccinate synthase: GOY17_05720.
  N6-(1,2-Dicarboxyethyl)-AMP => Fumarate. N6-(1,2-Dicarboxyethyl)-AMP <=> Fumarate + AMP (R01083, EC 4.3.2.2). Catalysed by adenylosuccinate lyase: purB (GOY17_07755).
  L-Aspartate => N-Carbamoyl-L-aspartate. Carbamoyl phosphate + L-Aspartate <=> Orthophosphate + N-Carbamoyl-L-aspartate (R01397, EC 2.1.3.2). Catalysed by aspartate carbamoyltransferase catalytic subunit: GOY17_14730.
  L-Aspartate => N-(L-Arginino)succinate. ATP + L-Citrulline + L-Aspartate <=> AMP + Diphosphate + N-(L-Arginino)succinate (R01954, EC 6.3.4.5). Catalysed by argininosuccinate synthase: GOY17_12165.
  N-(L-Arginino)succinate => Fumarate. N-(L-Arginino)succinate <=> Fumarate + L-Arginine (R01086, EC 4.3.2.1). Catalysed by argininosuccinate lyase: argH (GOY17_12140).
